Thiamine diphosphate biosynthesis in Natrialba hulunbeirensis JCM 10989

Class: Cofactor biosynthesis. Proteins placed by automatic annotation (unreviewed entries).

Sub-pathway: 4-methyl-5-(2-phosphoethyl)-thiazole from 5-(2-hydroxyethyl)-4-methylthiazole
Step 1 of 1: hydroxyethylthiazole kinase (EC 2.7.1.50). Genes: thiM (C483_10451, M0A160)
  5-(2-hydroxyethyl)-4-methylthiazole + ATP = 4-methyl-5-(2-phosphooxyethyl)-thiazole + ADP + H(+) [RHEA:24212]

Sub-pathway: thiamine phosphate from 4-amino-2-methyl-5-diphosphomethylpyrimidine and 4-methyl-5-(2-phosphoethyl)-thiazole
Step 1 of 1: thiamine phosphate synthase (EC 2.5.1.3). Genes: thiE (C483_10456, L9ZXS3)
  2-[(2R,5Z)-2-carboxy-4-methylthiazol-5(2H)-ylidene]ethyl phosphate + 4-amino-2-methyl-5-(diphosphooxymethyl)pyrimidine + 2 H(+) = thiamine phosphate + CO2 + diphosphate [RHEA:47844]
  4-methyl-5-(2-phosphooxyethyl)-thiazole + 4-amino-2-methyl-5-(diphosphooxymethyl)pyrimidine + H(+) = thiamine phosphate + diphosphate [RHEA:22328]
  2-(2-carboxy-4-methylthiazol-5-yl)ethyl phosphate + 4-amino-2-methyl-5-(diphosphooxymethyl)pyrimidine + 2 H(+) = thiamine phosphate + CO2 + diphosphate [RHEA:47848]

Sub-pathway: thiamine diphosphate from thiamine phosphate
Step 1 of 1: thiamine-phosphate kinase (EC 2.7.4.16). Genes: thiL (C483_07442, M0A613)
  thiamine phosphate + ATP = thiamine diphosphate + ADP [RHEA:15913]

Not placed at a step:
Member: tRNA uracil 4-sulfurtransferase (EC 2.8.1.4). Genes: thiI (C483_18573, L9ZLS7)
  [ThiI sulfur-carrier protein]-S-sulfanyl-L-cysteine + a uridine in tRNA + 2 reduced [2Fe-2S]-[ferredoxin] + ATP + H(+) = [ThiI sulfur-carrier protein]-L-cysteine + a 4-thiouridine in tRNA + 2 oxidized [2Fe-2S]-[ferredoxin] + AMP + diphosphate [RHEA:24176]
  [ThiS sulfur-carrier protein]-C-terminal Gly-Gly-AMP + S-sulfanyl-L-cysteinyl-[cysteine desulfurase] + AH2 = [ThiS sulfur-carrier protein]-C-terminal-Gly-aminoethanethioate + L-cysteinyl-[cysteine desulfurase] + A + AMP + 2 H(+) [RHEA:43340]
Member: phosphomethylpyrimidine synthase (EC 4.1.99.17). Genes: thiC (C483_14425, L9ZS26)
  5-amino-1-(5-phospho-beta-D-ribosyl)imidazole + S-adenosyl-L-methionine = 4-amino-2-methyl-5-(phosphooxymethyl)pyrimidine + CO + 5'-deoxyadenosine + formate + L-methionine + 3 H(+) [RHEA:24840]
Member: sulfide-dependent adenosine diphosphate thiazole synthase (EC 2.4.2.59). Genes: thi4 (C483_15577, L9ZQY4)
  hydrogen sulfide + glycine + NAD(+) = ADP-5-ethyl-4-methylthiazole-2-carboxylate + nicotinamide + 3 H2O + H(+) [RHEA:55704]
